A KEGG organism pathway
Organism: Staphylococcus devriesei (Prokaryotes > Bacteria > Bacilli > Staphylococcus)
Derived from the reference map by orthology, which does not show that the pathway is active here.

Reaction sequence 1:
1. Dimethylallyl diphosphate + Isopentenyl diphosphate => Geranyl diphosphate. Dimethylallyl diphosphate + Isopentenyl diphosphate <=> Diphosphate + Geranyl diphosphate (R01658, EC 2.5.1.1). Catalysed by geranylgeranyl diphosphate synthase, type II: Q2T90_00860.
2. Geranyl diphosphate + Isopentenyl diphosphate => trans,trans-Farnesyl diphosphate. Geranyl diphosphate + Isopentenyl diphosphate <=> Diphosphate + trans,trans-Farnesyl diphosphate (R02003, EC 2.5.1.10). Catalysed by geranylgeranyl diphosphate synthase, type II: Q2T90_00860.
3. trans,trans-Farnesyl diphosphate + Isopentenyl diphosphate => Geranylgeranyl diphosphate. trans,trans-Farnesyl diphosphate + Isopentenyl diphosphate <=> Diphosphate + Geranylgeranyl diphosphate (R02061, EC 2.5.1.29). Catalysed by geranylgeranyl diphosphate synthase, type II: Q2T90_00860.

Reaction sequence 2 (genes listed for only part of it):
1. Acetyl-CoA <=> Acetoacetyl-CoA. 2 Acetyl-CoA <=> CoA + Acetoacetyl-CoA (R00238, EC 2.3.1.9). Catalysed by acetyl-CoA C-acetyltransferase: Q2T90_08160, Q2T90_05175.
2. Acetoacetyl-CoA + Acetyl-CoA => (S)-3-Hydroxy-3-methylglutaryl-CoA. (S)-3-Hydroxy-3-methylglutaryl-CoA + CoA <=> Acetyl-CoA + H2O + Acetoacetyl-CoA (R01978, EC 2.3.3.10). Catalysed by hydroxymethylglutaryl-CoA synthase: Q2T90_05180.
3. (S)-3-Hydroxy-3-methylglutaryl-CoA => (R)-Mevalonate. Reaction R02082. No gene is listed for this step.
4. (R)-Mevalonate => (R)-5-Phosphomevalonate. ATP + (R)-Mevalonate <=> ADP + (R)-5-Phosphomevalonate (R02245, EC 2.7.1.36). Catalysed by mevalonate kinase: mvk (Q2T90_08235).
5. (R)-5-Phosphomevalonate => (R)-5-Diphosphomevalonate. ATP + (R)-5-Phosphomevalonate <=> ADP + (R)-5-Diphosphomevalonate (R03245, EC 2.7.4.2). Catalysed by phosphomevalonate kinase: Q2T90_08245.
6. (R)-5-Diphosphomevalonate => Isopentenyl diphosphate. ATP + (R)-5-Diphosphomevalonate <=> ADP + Orthophosphate + Isopentenyl diphosphate + CO2 (R01121, EC 4.1.1.33). Catalysed by diphosphomevalonate decarboxylase: mvaD (Q2T90_08240).
7. Isopentenyl diphosphate <=> Dimethylallyl diphosphate (R01123, EC 5.3.3.2). Catalysed by isopentenyl-diphosphate Delta-isomerase: fni (Q2T90_04285).

Further reactions:
- (S)-3-Hydroxy-3-methylglutaryl-CoA <=> (R)-Mevalonate. (R)-Mevalonate + CoA + 2 NAD+ <=> (S)-3-Hydroxy-3-methylglutaryl-CoA + 2 NADH + 2 H+ (R02081, EC 1.1.1.88). Catalysed by hydroxymethylglutaryl-CoA reductase: Q2T90_05170.
- 4-(Cytidine 5'-diphospho)-2-C-methyl-D-erythritol => 2-Phospho-4-(cytidine 5'-diphospho)-2-C-methyl-D-erythritol. 4-(Cytidine 5'-diphospho)-2-C-methyl-D-erythritol + ATP <=> 2-Phospho-4-(cytidine 5'-diphospho)-2-C-methyl-D-erythritol + ADP (R05634, EC 2.7.1.148). Catalysed by 4-diphosphocytidyl-2-C-methyl-D-erythritol kinase: ispE (Q2T90_07625).
- trans,trans-Farnesyl diphosphate => di-trans,poly-cis-Undecaprenyl diphosphate. trans,trans-Farnesyl diphosphate + 8 Isopentenyl diphosphate <=> di-trans,poly-cis-Undecaprenyl diphosphate + 8 Diphosphate (R06447, EC 2.5.1.31). Catalysed by undecaprenyl diphosphate synthase: Q2T90_11365.
- trans,trans-Farnesyl diphosphate => all-trans-Heptaprenyl diphosphate. trans,trans-Farnesyl diphosphate + 4 Isopentenyl diphosphate <=> all-trans-Heptaprenyl diphosphate + 4 Diphosphate (R09247, EC 2.5.1.30). Catalysed by heptaprenyl diphosphate synthase component 1: Q2T90_00650; heptaprenyl diphosphate synthase component 2: Q2T90_00640.

This pathway is Terpenoid backbone biosynthesis - Staphylococcus devriesei.
KEGG pathway sdev00900
Class: Metabolism > Metabolism of terpenoids and polyketides

Modules complete in this genome:
- C10-C20 isoprenoid biosynthesis, bacteria (M00364)
